A KEGG organism pathway
Organism: Legionella sp. PC997 (Prokaryotes > Bacteria > other Gammaproteobacteria > Legionella)
Genes are placed on KEGG's reference pathway by orthology. The organism may not use every step.
Only part of this genome's gene assignments is listed here.

[Genes]
* HBNCFIEN_01272: DNA helicase II [K03657; EC 5.6.2.4]

This pathway is Mismatch repair - Legionella sp. PC997.
KEGG pathway legi03430
Class: Genetic Information Processing > Replication and repair
